IMP biosynthesis via de novo pathway in Vagococcus carniphilus

Class: Purine metabolism. Proteins placed by automatic annotation (unreviewed entries).

Sub-pathway: IMP from 5-formamido-1-(5-phospho-D-ribosyl)imidazole-4-carboxamide
Step 1 of 1: IMP cyclohydrolase (EC 3.5.4.10); phosphoribosylaminoimidazolecarboxamide formyltransferase (EC 2.1.2.3). Genes: purH (CBF28_04770, A0A430B7G9)
  IMP + H2O = 5-formamido-1-(5-phospho-D-ribosyl)imidazole-4-carboxamide [RHEA:18445]
  (6R)-10-formyltetrahydrofolate + 5-amino-1-(5-phospho-beta-D-ribosyl)imidazole-4-carboxamide = 5-formamido-1-(5-phospho-D-ribosyl)imidazole-4-carboxamide + (6S)-5,6,7,8-tetrahydrofolate [RHEA:22192]

Sub-pathway: N(1)-(5-phospho-D-ribosyl)glycinamide from 5-phospho-alpha-D-ribose 1-diphosphate
Step 1 of 2: amidophosphoribosyltransferase (EC 2.4.2.14). Genes: purF (CBF28_04755, A0A430B7F4)
  5-phospho-beta-D-ribosylamine + L-glutamate + diphosphate = 5-phospho-alpha-D-ribose 1-diphosphate + L-glutamine + H2O [RHEA:14905]
Step 2 of 2: phosphoribosylamine--glycine ligase (EC 6.3.4.13). Genes: purD (CBF28_04775, A0A430B7F7)
  5-phospho-beta-D-ribosylamine + glycine + ATP = N(1)-(5-phospho-beta-D-ribosyl)glycinamide + ADP + phosphate + H(+) [RHEA:17453]

Sub-pathway: N(2)-formyl-N(1)-(5-phospho-D-ribosyl)glycinamide from N(1)-(5-phospho-D-ribosyl)glycinamide (10-formyl THF route)
Step 1 of 1: phosphoribosylglycinamide formyltransferase 1 (EC 2.1.2.2). Genes: purN (CBF28_04765, A0A430B7D1)
  N(1)-(5-phospho-beta-D-ribosyl)glycinamide + (6R)-10-formyltetrahydrofolate = N(2)-formyl-N(1)-(5-phospho-beta-D-ribosyl)glycinamide + (6S)-5,6,7,8-tetrahydrofolate + H(+) [RHEA:15053]

Sub-pathway: 5-amino-1-(5-phospho-D-ribosyl)imidazole from N(2)-formyl-N(1)-(5-phospho-D-ribosyl)glycinamide
Step 1 of 2: phosphoribosylformylglycinamidine synthase (EC 6.3.5.3). Genes: purL (CBF28_04750, A0A430B7E2), purS (CBF28_04740, A0A430B7G2)
  N(2)-formyl-N(1)-(5-phospho-beta-D-ribosyl)glycinamide + L-glutamine + ATP + H2O = 2-formamido-N(1)-(5-O-phospho-beta-D-ribosyl)acetamidine + L-glutamate + ADP + phosphate + H(+) [RHEA:17129]
Step 1 of 2: phosphoribosylformylglycinamidine synthase (EC 6.3.5.3); glutaminase (EC 3.5.1.2). Genes: purQ (CBF28_04745, A0A430B7F2)
  N(2)-formyl-N(1)-(5-phospho-beta-D-ribosyl)glycinamide + L-glutamine + ATP + H2O = 2-formamido-N(1)-(5-O-phospho-beta-D-ribosyl)acetamidine + L-glutamate + ADP + phosphate + H(+) [RHEA:17129]
  L-glutamine + H2O = L-glutamate + NH4(+) [RHEA:15889]
Step 2 of 2: phosphoribosylformylglycinamidine cyclo-ligase (EC 6.3.3.1). Genes: purM (CBF28_04760, A0A430B7J5)
  2-formamido-N(1)-(5-O-phospho-beta-D-ribosyl)acetamidine + ATP = 5-amino-1-(5-phospho-beta-D-ribosyl)imidazole + ADP + phosphate + H(+) [RHEA:23032]

Sub-pathway: 5-amino-1-(5-phospho-D-ribosyl)imidazole-4-carboxylate from 5-amino-1-(5-phospho-D-ribosyl)imidazole (N5-CAIR route)
Step 1 of 2: 5-(carboxyamino)imidazole ribonucleotide synthase (EC 6.3.4.18). Genes: purK (CBF28_04705, A0A430B7E5)
  5-amino-1-(5-phospho-beta-D-ribosyl)imidazole + hydrogencarbonate + ATP = 5-carboxyamino-1-(5-phospho-D-ribosyl)imidazole + ADP + phosphate + 2 H(+) [RHEA:19317]
Step 2 of 2: 5-(carboxyamino)imidazole ribonucleotide mutase (EC 5.4.99.18). Genes: purE (CBF28_04700, A0A430B7D3)
  5-carboxyamino-1-(5-phospho-D-ribosyl)imidazole + H(+) = 5-amino-1-(5-phospho-D-ribosyl)imidazole-4-carboxylate [RHEA:13193]

Sub-pathway: 5-amino-1-(5-phospho-D-ribosyl)imidazole-4-carboxamide from 5-amino-1-(5-phospho-D-ribosyl)imidazole-4-carboxylate
Step 1 of 2: phosphoribosylaminoimidazolesuccinocarboxamide synthase (EC 6.3.2.6). Genes: purC (CBF28_04735, A0A430B7L2)
  5-amino-1-(5-phospho-D-ribosyl)imidazole-4-carboxylate + L-aspartate + ATP = (2S)-2-[5-amino-1-(5-phospho-beta-D-ribosyl)imidazole-4-carboxamido]succinate + ADP + phosphate + 2 H(+) [RHEA:22628]
Step 2 of 2: adenylosuccinate lyase (EC 4.3.2.2). Genes: CBF28_04710 (A0A430B7I1)
  (2S)-2-[5-amino-1-(5-phospho-beta-D-ribosyl)imidazole-4-carboxamido]succinate = 5-amino-1-(5-phospho-beta-D-ribosyl)imidazole-4-carboxamide + fumarate [RHEA:23920]
  N(6)-(1,2-dicarboxyethyl)-AMP = fumarate + AMP [RHEA:16853]
